L-phenylalanine degradation in Streptomyces mutabilis

Class: Amino-acid degradation. Proteins placed by automatic annotation (unreviewed entries).

Sub-pathway: acetoacetate and fumarate from L-phenylalanine
Step 4 of 6: homogentisate 1,2-dioxygenase (EC 1.13.11.5). Genes: hmgA (FM21_09585, A0A086N5B8)
  homogentisate + O2 = 4-maleylacetoacetate + H(+) [RHEA:15449]

Not placed at a step:
Other members. Genes: FM21_26570 (A0A086MZK3)
